Vibrio cholerae infection - Vibrio navarrensis
KEGG pathway vnv05110
Organism: Vibrio navarrensis (Prokaryotes > Bacteria > other Gammaproteobacteria > Vibrio)
Genes are placed on KEGG's reference pathway by orthology. The organism may not use every step.
Only part of this genome's gene assignments is listed here.
Class: Human Diseases > Infectious disease: bacterial

Interactions and regulation (reference wiring, genes placed by orthology):
  Key: -> activation, -| inhibition, => induced expression, =| repressed expression, --- binding, -+- dissociation, ..> indirect effect, -/- lost interaction, ... state change.
  IF132_03155 [hlyA] -> Cl- (phosphorylation)

Genes:
  IF132_01670: M4 family metallopeptidase [K08604; EC 3.4.24.25]
  IF132_03155: leukocidin family pore-forming toxin [K10948]
